One subsystem of Gut microbiome atlas model msp_0979, a genome-scale metabolic model of unclassified Christensenellaceae-Catabacteriaceae (metagenomic species pangenome msp_0979): 17 reactions.
The model file names no subsystems; reactions are grouped by the subsystem or pathway that their identifiers have in BiGG, VMH, KEGG or MetaCyc, so a group may be only a fragment of its pathway.

1. L-Alanine:tRNA(Ala) ligase (AMP-forming), EC 6.1.1.7
   ATP + L-Alanine + H+ + tRNA(Ala) => PPi + AMP + L-Alanyl-tRNA  (cytosol)

2. L-Arginine:tRNA(Arg) ligase (AMP-forming), EC 6.1.1.19
   ATP + L-Arginine + H+ + tRNA(Arg) => PPi + AMP + L-Arginyl-tRNA  (cytosol)

3. L-Asparagine:tRNA(Asn) ligase (AMP-forming), EC 6.1.1.22
   ATP + H+ + L-Asparagine + tRNA(Asn) => PPi + AMP + Asn-tRNA(Asn)  (cytosol)

4. L-Cysteine:tRNA(Cys) ligase (AMP-forming), EC 6.1.1.16
   ATP + H+ + L-Cysteine + tRNA(Cys) => PPi + AMP + L-Cysteinyl-tRNA(Cys)  (cytosol)

5. L-Glutamine:tRNA(Gln) ligase (AMP-forming), EC 6.1.1.18
   ATP + L-Glutamine + H+ + tRNA(Gln) => PPi + AMP + Gln-tRNA(Gln)  (cytosol)

6. Glycine:tRNA(Gly) ligase (AMP-forming), EC 6.1.1.14
   ATP + Glycine + H+ + tRNA(Gly) => PPi + AMP + Glycyl-tRNA(Gly)  (cytosol)

7. L-Histidine:tRNA(His) ligase (AMP-forming), EC 6.1.1.21
   ATP + H+ + L-Histidine + tRNA(His) => PPi + AMP + L-Histidyl-tRNA(His)  (cytosol)

8. L-Isoleucine:tRNA(Ile) ligase (AMP-forming), EC 6.1.1.5
   ATP + H+ + L-Isoleucine + tRNA(Ile) => PPi + AMP + L-Isoleucyl-tRNA(Ile)  (cytosol)

9. L-Leucine:tRNA(Leu) ligase (AMP-forming), EC 6.1.1.4
   ATP + H+ + L-Leucine + tRNA(Leu) => PPi + AMP + L-Leucyl-tRNA  (cytosol)

10. L-Methionine:tRNAMet ligase (AMP-forming), EC 6.1.1.10
   ATP + L-Methionine + H+ + tRNA(Met) => PPi + AMP + L-Methionyl-tRNA  (cytosol)

11. L-Phenylalanine:tRNA(Ala) ligase (AMP-forming), EC 6.1.1.20
   ATP + L-Phenylalanine + H+ + tRNA(Phe) => PPi + AMP + L-Phenylalanyl-tRNA(Phe)  (cytosol)

12. L-Proline:tRNA(Pro) ligase (AMP-forming), EC 6.1.1.15
   ATP + H+ + L-Proline + tRNA(Pro) => PPi + AMP + L-Prolyl-tRNA(Pro)  (cytosol)

13. L-Serine:tRNA(Ser) ligase (AMP-forming), EC 6.1.1.11
   ATP + L-Serine + tRNA(Ser) => PPi + AMP + L-Seryl-tRNA(Ser)  (cytosol)

14. L-Threonine:tRNA(Thr) ligase (AMP-forming), EC 6.1.1.3
   ATP + L-Threonine + tRNA(Thr) => PPi + AMP + L-Threonyl-tRNA(Thr)  (cytosol)

15. L-Tryptophan -tRNA(Trp) ligase (AMP-forming), EC 6.1.1.2
   ATP + L-Tryptophan + H+ + tRNA(Trp) => PPi + AMP + L-Tryptophanyl-tRNA(Trp)  (cytosol)

16. L-Valine:tRNAVal ligase (AMP-forming), EC 6.1.1.9
   ATP + H+ + L-Valine + tRNA(Val) => PPi + AMP + L-Valyl-tRNA(Val)  (cytosol)

17. L-Aspartate:tRNA(Asp) ligase (AMP-forming), EC 6.1.1.12, 6.1.1.23
   ATP + L-Aspartate + H+ + tRNA(Asp) => PPi + AMP + L-Aspartyl-tRNA(Asp)  (cytosol)

Subsystem: Aminoacyl-tRNA biosynthesis